EMBL GEMs Mariniradius saccharolyticus AK6: Riboflavin metabolism
Organism: Mariniradius saccharolyticus AK6
3 reactions and 3 genes.
The model file names no subsystems; reactions are grouped by the subsystem or pathway that their identifiers have in BiGG, VMH, KEGG or MetaCyc, so a group may be only a fragment of its pathway.

1. ACP1 FMN, EC 3.1.3.2
   FMN + H2O -> Phosphate + Riboflavin  (cytosol)
   Genes: WP_008628640.1

2. GTP cyclohydrolase II
   GTP + 3 H2O -> Formate + 2 H+ + Diphosphate + 2 5 Diamino 6 hydroxy 4 5 phosphoribosylamino pyrimidine  (cytosol)
   Genes: WP_008628638.1

3. Diaminohydroxyphosphoribosylaminopyrimidine deaminase
   H+ + H2O + 2 5 Diamino 6 hydroxy 4 5 phosphoribosylamino pyrimidine -> 5-Amino-6-(5'-phosphoribosylamino)uracil + Ammonium  (cytosol)
   Genes: WP_040481435.1

Genes: WP_008628640.1, WP_040481435.1, WP_008628638.1